Organism: Oryza rufipogon
Source: PlantRegMap
Method: promoter scan with the factor's binding motif, no further support

Genes with the motif in their promoter (413):
EPlORUG00000000802, EPlORUG00000000919, EPlORUG00000001800, EPlORUG00000002511, EPlORUG00000002619, EPlORUG00000002627, EPlORUG00000002656, EPlORUG00000002981, EPlORUG00000003028, EPlORUG00000003032, EPlORUG00000003101, ORUFI01G02200, ORUFI01G02360, ORUFI01G02700, ORUFI01G05990, ORUFI01G06740, ORUFI01G09080, ORUFI01G09140, ORUFI01G09940, ORUFI01G16150, ORUFI01G17910, ORUFI01G18050, ORUFI01G18320, ORUFI01G19810, ORUFI01G20680,
ORUFI01G20800, ORUFI01G20890, ORUFI01G20950, ORUFI01G21850, ORUFI01G23350, ORUFI01G24990, ORUFI01G25030, ORUFI01G26600, ORUFI01G29280, ORUFI01G29400, ORUFI01G30600, ORUFI01G30660, ORUFI01G30700, ORUFI01G31000, ORUFI01G32330, ORUFI01G33670, ORUFI01G35480, ORUFI01G35530, ORUFI01G35920, ORUFI01G36350, ORUFI01G37240, ORUFI01G37250, ORUFI01G37910, ORUFI01G39140, ORUFI01G40580,
ORUFI01G41250, ORUFI01G42070, ORUFI01G42890, ORUFI01G43350, ORUFI01G45040, ORUFI01G46340, ORUFI01G46600, ORUFI01G47280, ORUFI01G47520, ORUFI01G47630, ORUFI01G48550, ORUFI02G00430, ORUFI02G00570, ORUFI02G01300, ORUFI02G01630, ORUFI02G03690, ORUFI02G04750, ORUFI02G05670, ORUFI02G07370, ORUFI02G08110, ORUFI02G08980, ORUFI02G10180, ORUFI02G10660, ORUFI02G10670, ORUFI02G11060,
ORUFI02G11840, ORUFI02G12430, ORUFI02G12850, ORUFI02G14670, ORUFI02G14800, ORUFI02G14900, ORUFI02G16760, ORUFI02G18360, ORUFI02G18790, ORUFI02G18800, ORUFI02G20100, ORUFI02G20470, ORUFI02G20770, ORUFI02G24450, ORUFI02G24520, ORUFI02G25020, ORUFI02G25800, ORUFI02G27480, ORUFI02G28180, ORUFI02G28420, ORUFI02G29940, ORUFI02G30760, ORUFI02G30960, ORUFI02G31020, ORUFI02G32140,
ORUFI02G32610, ORUFI02G32680, ORUFI02G33180, ORUFI02G33300, ORUFI02G33450, ORUFI02G33570, ORUFI02G34140, ORUFI02G34340, ORUFI02G35370, ORUFI02G35870, ORUFI02G38760, ORUFI02G38850, ORUFI02G39710, ORUFI02G40100, ORUFI03G02700, ORUFI03G04800, ORUFI03G06140, ORUFI03G06350, ORUFI03G06380, ORUFI03G06590, ORUFI03G06980, ORUFI03G07760, ORUFI03G09770, ORUFI03G10330, ORUFI03G11370,
ORUFI03G11390, ORUFI03G13670, ORUFI03G13830, ORUFI03G15960, ORUFI03G16490, ORUFI03G16830, ORUFI03G16970, ORUFI03G18320, ORUFI03G18870, ORUFI03G18880, ORUFI03G19060, ORUFI03G20170, ORUFI03G20280, ORUFI03G22370, ORUFI03G22910, ORUFI03G22970, ORUFI03G23470, ORUFI03G24050, ORUFI03G24560, ORUFI03G25990, ORUFI03G26600, ORUFI03G28470, ORUFI03G28760, ORUFI03G29530, ORUFI03G29840,
ORUFI03G30810, ORUFI03G32260, ORUFI03G34680, ORUFI03G35880, ORUFI03G36260, ORUFI03G36460, ORUFI03G38140, ORUFI03G38230, ORUFI03G38830, ORUFI03G40660, ORUFI03G43590, ORUFI04G00750, ORUFI04G02100, ORUFI04G02110, ORUFI04G03150, ORUFI04G04510, ORUFI04G04940, ORUFI04G06050, ORUFI04G06680, ORUFI04G07170, ORUFI04G07320, ORUFI04G07330, ORUFI04G07900, ORUFI04G13180, ORUFI04G13480,
ORUFI04G14480, ORUFI04G14720, ORUFI04G15140, ORUFI04G15410, ORUFI04G15770, ORUFI04G15960, ORUFI04G16830, ORUFI04G19740, ORUFI04G21490, ORUFI04G23150, ORUFI04G23800, ORUFI04G23840, ORUFI04G24480, ORUFI04G24910, ORUFI04G26110, ORUFI04G29920, ORUFI04G30480, ORUFI04G31030, ORUFI04G31530, ORUFI04G31890, ORUFI04G31940, ORUFI04G32510, ORUFI05G02000, ORUFI05G02030, ORUFI05G02720,
ORUFI05G03020, ORUFI05G03220, ORUFI05G03490, ORUFI05G04490, ORUFI05G07240, ORUFI05G08580, ORUFI05G08710, ORUFI05G09850, ORUFI05G09900, ORUFI05G11040, ORUFI05G11300, ORUFI05G11560, ORUFI05G12330, ORUFI05G13180, ORUFI05G13350, ORUFI05G13940, ORUFI05G15440, ORUFI05G15760, ORUFI05G16350, ORUFI05G16490, ORUFI05G16960, ORUFI05G17930, ORUFI05G18470, ORUFI05G18480, ORUFI05G18580,
ORUFI05G20420, ORUFI05G21850, ORUFI05G22030, ORUFI05G22640, ORUFI05G23260, ORUFI05G23420, ORUFI05G23980, ORUFI05G24190, ORUFI05G24230, ORUFI05G24430, ORUFI05G25290, ORUFI05G26020, ORUFI05G28540, ORUFI05G29290, ORUFI06G01720, ORUFI06G02280, ORUFI06G06110, ORUFI06G06120, ORUFI06G06130, ORUFI06G06160, ORUFI06G06440, ORUFI06G06560, ORUFI06G08970, ORUFI06G10770, ORUFI06G12000,
ORUFI06G13520, ORUFI06G14050, ORUFI06G14650, ORUFI06G19980, ORUFI06G20200, ORUFI06G21720, ORUFI06G22060, ORUFI06G23250, ORUFI06G23920, ORUFI06G24180, ORUFI06G25820, ORUFI06G26680, ORUFI06G27660, ORUFI06G28090, ORUFI07G00820, ORUFI07G01090, ORUFI07G01380, ORUFI07G01920, ORUFI07G02290, ORUFI07G02620, ORUFI07G03210, ORUFI07G06100, ORUFI07G07110, ORUFI07G09780, ORUFI07G09850,
ORUFI07G09960, ORUFI07G10820, ORUFI07G12120, ORUFI07G12460, ORUFI07G13540, ORUFI07G15560, ORUFI07G17070, ORUFI07G18830, ORUFI07G19200, ORUFI07G19230, ORUFI07G19530, ORUFI07G20020, ORUFI07G21100, ORUFI07G21730, ORUFI07G23000, ORUFI07G23120, ORUFI07G23730, ORUFI07G24640, ORUFI08G00480, ORUFI08G00820, ORUFI08G00870, ORUFI08G01130, ORUFI08G03160, ORUFI08G03250, ORUFI08G03910,
ORUFI08G04140, ORUFI08G04670, ORUFI08G04680, ORUFI08G05170, ORUFI08G07650, ORUFI08G10490, ORUFI08G10730, ORUFI08G10920, ORUFI08G11490, ORUFI08G12090, ORUFI08G14690, ORUFI08G15200, ORUFI08G16630, ORUFI08G18330, ORUFI08G19040, ORUFI08G20040, ORUFI08G22040, ORUFI08G22690, ORUFI08G22830, ORUFI08G23080, ORUFI08G23260, ORUFI08G23270, ORUFI08G23890, ORUFI08G24800, ORUFI08G24920,
ORUFI08G25340, ORUFI09G00060, ORUFI09G00160, ORUFI09G00930, ORUFI09G01550, ORUFI09G01980, ORUFI09G03430, ORUFI09G04990, ORUFI09G07880, ORUFI09G09160, ORUFI09G09890, ORUFI09G10590, ORUFI09G12380, ORUFI09G12410, ORUFI09G13250, ORUFI09G13310, ORUFI09G13770, ORUFI09G13970, ORUFI09G15400, ORUFI09G15970, ORUFI09G17390, ORUFI09G17690, ORUFI09G19170, ORUFI09G20370, ORUFI09G20400,
ORUFI10G00060, ORUFI10G00710, ORUFI10G00790, ORUFI10G02580, ORUFI10G05920, ORUFI10G06170, ORUFI10G07620, ORUFI10G10880, ORUFI10G12220, ORUFI10G13220, ORUFI10G15140, ORUFI10G15420, ORUFI10G15550, ORUFI10G15770, ORUFI10G17210, ORUFI10G17980, ORUFI10G18450, ORUFI10G18630, ORUFI10G20690, ORUFI11G01780, ORUFI11G01970, ORUFI11G02570, ORUFI11G02890, ORUFI11G03430, ORUFI11G03450,
ORUFI11G04430, ORUFI11G05820, ORUFI11G07690, ORUFI11G09060, ORUFI11G12100, ORUFI11G13030, ORUFI11G13560, ORUFI11G13570, ORUFI11G14310, ORUFI11G15540, ORUFI11G17780, ORUFI11G18160, ORUFI11G19030, ORUFI11G21880, ORUFI11G22630, ORUFI11G22680, ORUFI11G22900, ORUFI11G24100, ORUFI11G24150, ORUFI11G24560, ORUFI12G00870, ORUFI12G05020, ORUFI12G05060, ORUFI12G05410, ORUFI12G07050,
ORUFI12G08770, ORUFI12G08850, ORUFI12G08870, ORUFI12G10030, ORUFI12G10590, ORUFI12G13460, ORUFI12G14440, ORUFI12G14990, ORUFI12G16230, ORUFI12G18640, ORUFI12G18990, ORUFI12G20910, ORUFI12G21100

Regulon: ORUFI07G15090 targets
